MapMan bin: Enzyme classification > EC_5 isomerases > EC_5.2 cis-trans-isomerase
Species: Acer truncatum
Database: MapMan bin assignment (PLAZA 5.0)
Identifier: 50.5.2
Parent bin: Enzyme classification > EC_5 isomerases

Genes assigned to this bin (7):
Atru.chr12.1098 Atru.chr1.189 Atru.chr7.254 Atru.chr5.976 Atru.chr7.9 Atru.chr11.1828 Atru.chr4.3009
